icosapentaenoate biosynthesis III (8-desaturase, mammals) in Hypericibacter adhaerens
Subsystem of Hypericibacter-adhaerens (paromita98/RECONSTRUCTION-OF-GENOME-SCALE-METABOLIC-MODEL), a genome-scale metabolic model of Hypericibacter adhaerens. It holds 33 reactions and 1 gene.

1. Butanoate:CoA ligase (AMP-forming) (rxn00873_c0), EC 6.2.1.3
   ATP + CoA + Butyrate -> PPi + H+ + AMP + Butyryl-CoA  (cytosol)
   Genes: NZ_CP042582_1_3287269_3285674
   KEGG R01176; MetaNetX MNXR106852

2. Palmitate:CoA ligase (AMP-forming) (rxn00947_c0), EC 6.2.1.3
   ATP + CoA + Palmitate -> PPi + H+ + AMP + Palmitoyl-CoA  (cytosol)
   Genes: NZ_CP042582_1_3287269_3285674
   KEGG R01280; MetaNetX MNXR99153

3. FACOAL140(ISO) (rxn05247_c0), EC 6.2.1.3
   ATP + CoA + fa1 -> PPi + AMP + fa1coa  (cytosol)
   Genes: NZ_CP042582_1_3287269_3285674

4. FACOAL150(anteiso) (rxn05248_c0), EC 6.2.1.3
   ATP + CoA + fa4 -> PPi + AMP + fa4coa  (cytosol)
   Genes: NZ_CP042582_1_3287269_3285674

5. FACOAL150(ISO) (rxn05249_c0), EC 6.2.1.3
   ATP + CoA + fa3 -> PPi + AMP + fa3coa  (cytosol)
   Genes: NZ_CP042582_1_3287269_3285674

6. FACOAL160(ISO) (rxn05250_c0), EC 6.2.1.3
   ATP + CoA + fa6 -> PPi + AMP + fa6coa  (cytosol)
   Genes: NZ_CP042582_1_3287269_3285674

7. FACOAL170(anteiso) (rxn05251_c0), EC 6.2.1.3
   ATP + CoA + fa12 -> PPi + AMP + fa12coa  (cytosol)
   Genes: NZ_CP042582_1_3287269_3285674

8. FACOAL170(ISO) (rxn05252_c0), EC 6.2.1.3
   ATP + CoA + fa11 -> PPi + AMP + fa11coa  (cytosol)
   Genes: NZ_CP042582_1_3287269_3285674

9. acyl-coenzyme A ligase (rxn05736_c0), EC 6.2.1.3
   ATP + CoA + Myristic acid -> PPi + H+ + AMP + Myristoyl-CoA  (cytosol)
   Genes: NZ_CP042582_1_3287269_3285674

10. fatty-acid-CoA ligase (decanoate transport via vectoral Co-A coupling) (rxn08448_c0), EC 6.2.1.3
   ATP [cytosol] + CoA [cytosol] + H+ [extracellular space] + Decanoate [extracellular space] -> PPi [cytosol] + 2 H+ [cytosol] + AMP [cytosol] + Decanoyl-CoA [cytosol]
   Genes: NZ_CP042582_1_3287269_3285674

11. fatty-acid-CoA ligase (dodecanoate transport via vectoral Co-A coupling) (rxn08449_c0), EC 6.2.1.3
   ATP [cytosol] + CoA [cytosol] + H+ [extracellular space] + ddca [extracellular space] -> PPi [cytosol] + 2 H+ [cytosol] + AMP [cytosol] + Lauroyl-CoA [cytosol]
   Genes: NZ_CP042582_1_3287269_3285674

12. fatty-acid-CoA ligase (tetradecanoate transport via vectoral Co-A coupling) (rxn08450_c0), EC 6.2.1.3
   ATP [cytosol] + CoA [cytosol] + H+ [extracellular space] + Myristic acid [extracellular space] -> PPi [cytosol] + 2 H+ [cytosol] + AMP [cytosol] + Myristoyl-CoA [cytosol]
   Genes: NZ_CP042582_1_3287269_3285674

13. fatty-acid-CoA ligase (tetradecenoate transport via vectoral Co-A coupling) (rxn08451_c0), EC 6.2.1.3
   ATP [cytosol] + CoA [cytosol] + H+ [extracellular space] + tetradecenoate [extracellular space] -> PPi [cytosol] + H+ [cytosol] + AMP [cytosol] + Tetradecenoyl-CoA [cytosol]
   Genes: NZ_CP042582_1_3287269_3285674

14. fatty-acid-CoA ligase (hexadecanoate transport via vectoral Co-A coupling) (rxn08452_c0), EC 6.2.1.3
   ATP [cytosol] + CoA [cytosol] + H+ [extracellular space] + Palmitate [extracellular space] -> PPi [cytosol] + 2 H+ [cytosol] + AMP [cytosol] + Palmitoyl-CoA [cytosol]
   Genes: NZ_CP042582_1_3287269_3285674

15. fatty-acid-CoA ligase (hexadecenoate transport via vectoral Co-A coupling) (rxn08453_c0), EC 6.2.1.3
   ATP [cytosol] + CoA [cytosol] + H+ [extracellular space] + hexadecenoate [extracellular space] -> PPi [cytosol] + H+ [cytosol] + AMP [cytosol] + Hexadecenoyl-CoA [cytosol]
   Genes: NZ_CP042582_1_3287269_3285674

16. fatty-acid-CoA ligase (octadecanoate transport via vectoral Co-A coupling) (rxn08454_c0), EC 6.2.1.3
   ATP [cytosol] + CoA [cytosol] + H+ [extracellular space] + ocdca [extracellular space] -> PPi [cytosol] + 2 H+ [cytosol] + AMP [cytosol] + strcoa [cytosol]
   Genes: NZ_CP042582_1_3287269_3285674

17. fatty-acid-CoA ligase (octadecenoate transport via vectoral Co-A coupling) (rxn08455_c0), EC 6.2.1.3
   ATP [cytosol] + CoA [cytosol] + H+ [extracellular space] + octadecenoate [extracellular space] -> PPi [cytosol] + H+ [cytosol] + AMP [cytosol] + Octadecenoyl-CoA [cytosol]
   Genes: NZ_CP042582_1_3287269_3285674

18. fatty-acid-CoA ligase (hexanoate transport via vectoral Co-A coupling) (rxn08456_c0), EC 6.2.1.3
   ATP [cytosol] + CoA [cytosol] + H+ [extracellular space] + Hexanoate [extracellular space] -> PPi [cytosol] + 2 H+ [cytosol] + AMP [cytosol] + Hexanoyl-CoA [cytosol]
   Genes: NZ_CP042582_1_3287269_3285674

19. fatty-acid-CoA ligase (octanoate transport via vectoral Co-A coupling) (rxn08457_c0), EC 6.2.1.3
   ATP [cytosol] + CoA [cytosol] + H+ [extracellular space] + octanoate [extracellular space] -> PPi [cytosol] + 2 H+ [cytosol] + AMP [cytosol] + Octanoyl-CoA [cytosol]
   Genes: NZ_CP042582_1_3287269_3285674

20. octanoyl-CoA ligase (rxn09444_c0), EC 6.2.1.3
   ATP + CoA + octanoate -> PPi + H+ + AMP + Octanoyl-CoA  (cytosol)
   Genes: NZ_CP042582_1_3287269_3285674
   MetaNetX MNXR99205

21. fatty-acid--CoA ligase (octadecynoate) (rxn09447_c0), EC 6.2.1.3
   ATP + CoA + octadecynoate -> PPi + AMP + Octadecynoyl-CoA  (cytosol)
   Genes: NZ_CP042582_1_3287269_3285674

22. acyl-coenzyme A ligase (rxn09449_c0), EC 6.2.1.3
   ATP + CoA + ocdca -> PPi + H+ + AMP + strcoa  (cytosol)
   Genes: NZ_CP042582_1_3287269_3285674
   MetaNetX MNXR99164

23. acyl-coenzyme A ligase (rxn09452_c0), EC 6.2.1.3
   ATP + CoA + ddca -> PPi + H+ + AMP + Lauroyl-CoA  (cytosol)
   Genes: NZ_CP042582_1_3287269_3285674
   MetaNetX MNXR120051

24. fatty-acid--CoA ligase (decanoate), peroxisomal (rxn09453_c0), EC 6.2.1.3
   ATP + CoA + Decanoate -> PPi + H+ + AMP + Decanoyl-CoA  (cytosol)
   Genes: NZ_CP042582_1_3287269_3285674
   MetaNetX MNXR118203

25. fatty-acid--CoA ligase (Iso-C16:1) (rxn10019_c0), EC 6.2.1.3
   ATP + CoA + Fatty acid (Iso-C16:1) <-> PPi + H+ + AMP + Iso-C16:1 CoA  (cytosol)
   Genes: NZ_CP042582_1_3287269_3285674

26. fatty-acid--CoA ligase (anteiso-C17:1) (rxn10020_c0), EC 6.2.1.3
   ATP + CoA + Fatty acid (Anteiso-C17:1) <-> PPi + H+ + AMP + Anteiso-C17:1 CoA  (cytosol)
   Genes: NZ_CP042582_1_3287269_3285674

27. fatty-acid--CoA ligase (Iso-C17:1) (rxn10021_c0), EC 6.2.1.3
   ATP + CoA + Fatty acid (Iso-C17:1) <-> PPi + H+ + AMP + Iso-C17:1 CoA  (cytosol)
   Genes: NZ_CP042582_1_3287269_3285674

28. fatty-acid--CoA ligase (Iso-C14:0) (rxn10404_c0), EC 6.2.1.3
   ATP + CoA + fa1 -> PPi + AMP + Iso-C14:0 CoA  (cytosol)
   Genes: NZ_CP042582_1_3287269_3285674

29. fatty-acid--CoA ligase (anteiso-C15:0) (rxn10405_c0), EC 6.2.1.3
   ATP + CoA + fa4 -> PPi + AMP + Anteiso-C15:0 CoA  (cytosol)
   Genes: NZ_CP042582_1_3287269_3285674

30. fatty-acid--CoA ligase (Iso-C15:0) (rxn10406_c0), EC 6.2.1.3
   ATP + CoA + fa3 -> PPi + AMP + Iso-C15:0 CoA  (cytosol)
   Genes: NZ_CP042582_1_3287269_3285674

31. fatty-acid--CoA ligase (Iso-C16:0) (rxn10407_c0), EC 6.2.1.3
   ATP + CoA + fa6 -> PPi + AMP + Iso-C16:0 CoA  (cytosol)
   Genes: NZ_CP042582_1_3287269_3285674

32. fatty-acid--CoA ligase (Iso-C17:0) (rxn10409_c0), EC 6.2.1.3
   ATP + CoA + fa11 -> PPi + AMP + Iso-C17:0 CoA  (cytosol)
   Genes: NZ_CP042582_1_3287269_3285674

33. acyl coa transferase (c18:1(c9)) (rxn12282_c0), EC 6.2.1.3
   ATP + CoA + Oleate -> PPi + H+ + AMP + cis-octadec-9-enoyl-coa  (cytosol)
   Genes: NZ_CP042582_1_3287269_3285674
   MetaNetX MNXR122919